Pathway: Glycosphingolipid biosynthesis - globo and isoglobo series - Helicoverpa zea (corn earworm)
KEGG pathway hze00603
Organism: Helicoverpa zea (corn earworm) (Eukaryotes > Animals > Insects > Lepidoptera)
Projected from a reference pathway through KEGG orthologs, so not all of it need apply to this organism.
Class: Metabolism > Glycan biosynthesis and metabolism

[Reactions]
Lactosylceramide => Globotriaosylceramide. UDP-D-galactose + Lactosylceramide <=> UDP + Globotriaosylceramide (R05960, EC 2.4.1.228). Catalysed by lactosylceramide 4-alpha-galactosyltransferase: 124633228, 124633230, 124633233.
Globoside => Globotriaosylceramide. H2O + Globoside <=> N-Acetyl-D-galactosamine + Globotriaosylceramide (R05963, EC 3.2.1.52). Catalysed by hexosaminidase: Hexo1 (124629728), Hexo2 (124635014), 124636529.
Forssman antigen => Globoside. H2O + Forssman antigen <=> N-Acetyl-D-galactosamine + Globoside (R05966, EC 3.2.1.49). Catalysed by alpha-N-acetylgalactosaminidase: 124635683.
Globoside => IV4-alpha-Gal-Gb4Cer. UDP-D-galactose + Globoside <=> UDP + IV4-alpha-Gal-Gb4Cer (R11376, EC 2.4.1.228). Catalysed by lactosylceramide 4-alpha-galactosyltransferase: 124633228, 124633230, 124633233.
NORint => NOR2 antigen. UDP-D-galactose + NORint <=> UDP + NOR2 antigen (R11377, EC 2.4.1.228). Catalysed by lactosylceramide 4-alpha-galactosyltransferase: 124633228, 124633230, 124633233.
